MapMan bin: Protein biosynthesis > organelle machinery > translation elongation > elongation factor (EF-Ts)
Species: Triticum turgidum
Database: MapMan bin assignment (PLAZA 5.0)
Identifier: 17.7.4.2
Parent bin: Protein biosynthesis > organelle machinery > translation elongation

Genes assigned to this bin (1):
- EFTS
